A KEGG organism pathway
Organism: Citrobacter sp. TSA-1 (Prokaryotes > Bacteria > Enterobacteria > Citrobacter)
The steps and any description are KEGG's general ones. This genome's genes are matched to them by orthology.

[Reactions]
- L-Methionine => S-Adenosyl-L-methionine. Orthophosphate + Diphosphate + S-Adenosyl-L-methionine <=> ATP + L-Methionine + H2O (R00177, EC 2.5.1.6). Catalysed by S-adenosylmethionine synthetase: metK (HF677_003930).
- cis-beta-D-Glucosyl-2-hydroxycinnamate => cis-2-Hydroxycinnamate. cis-beta-D-Glucosyl-2-hydroxycinnamate + H2O <=> cis-2-Hydroxycinnamate + D-Glucose (R04998, EC 3.2.1.21). Catalysed by beta-glucosidase: bglX (HF677_008480).
- 3-Dehydroshikimate => 3,5-Dehydroshikimate. 3-Dehydroshikimate + NADP+ <=> 3,5-Dehydroshikimate + NADPH + H+ (R12885, EC 1.1.1.25). Catalysed by shikimate dehydrogenase: aroE (HF677_002010).

This pathway is Biosynthesis of various plant secondary metabolites - Citrobacter sp. TSA-1.
KEGG pathway cib00999
Class: Metabolism > Biosynthesis of other secondary metabolites
